# Peptidoglycan biosynthesis - Xenorhabdus budapestensis
KEGG pathway xbu00550
Organism: Xenorhabdus budapestensis (Prokaryotes > Bacteria > Enterobacteria > Xenorhabdus)
The steps and any description are KEGG's general ones. This genome's genes are matched to them by orthology.
Class: Metabolism > Glycan biosynthesis and metabolism

[Reactions]
  UDP-N-acetyl-alpha-D-glucosamine => UDP-N-acetyl-3-(1-carboxyvinyl)-D-glucosamine. Phosphoenolpyruvate + UDP-N-acetyl-alpha-D-glucosamine <=> UDP-N-acetyl-3-(1-carboxyvinyl)-D-glucosamine + Orthophosphate (R00660, EC 2.5.1.7). Catalysed by UDP-N-acetylglucosamine 1-carboxyvinyltransferase: murA (HGO23_02065).
  UDP-N-acetyl-3-(1-carboxyvinyl)-D-glucosamine => UDP-N-acetylmuramate. UDP-N-acetylmuramate + NAD+ <=> UDP-N-acetyl-3-(1-carboxyvinyl)-D-glucosamine + NADH + H+ (R03191, EC 1.3.1.98). Catalysed by UDP-N-acetylmuramate dehydrogenase: murB (HGO23_18660).
  UDP-N-acetylmuramate => UDP-N-acetylmuramoyl-L-alanine. ATP + UDP-N-acetylmuramate + L-Alanine <=> ADP + Orthophosphate + UDP-N-acetylmuramoyl-L-alanine (R03193, EC 6.3.2.8). Catalysed by UDP-N-acetylmuramate--alanine ligase: murC (HGO23_15580).
  UDP-N-acetylmuramoyl-L-alanine => UDP-N-acetylmuramoyl-L-alanyl-D-glutamate. ATP + UDP-N-acetylmuramoyl-L-alanine + D-Glutamate <=> ADP + Orthophosphate + UDP-N-acetylmuramoyl-L-alanyl-D-glutamate (R02783, EC 6.3.2.9). Catalysed by UDP-N-acetylmuramoylalanine--D-glutamate ligase: murD (HGO23_15565).
  UDP-N-acetylmuramoyl-L-alanyl-gamma-D-glutamyl-L-lysine + D-Alanyl-D-alanine => UDPMurNAc(oyl-L-Ala-D-gamma-Glu-L-Lys-D-Ala-D-Ala). ATP + UDP-N-acetylmuramoyl-L-alanyl-gamma-D-glutamyl-L-lysine + D-Alanyl-D-alanine <=> ADP + Orthophosphate + UDPMurNAc(oyl-L-Ala-D-gamma-Glu-L-Lys-D-Ala-D-Ala) (R04573, EC 6.3.2.10). Catalysed by UDP-N-acetylmuramoyl-tripeptide--D-alanyl-D-alanine ligase: murF (HGO23_15555).
  UDPMurNAc(oyl-L-Ala-D-gamma-Glu-L-Lys-D-Ala-D-Ala) + di-trans,poly-cis-Undecaprenyl phosphate => MurAc(oyl-L-Ala-D-gamma-Glu-L-Lys-D-Ala-D-Ala)-diphospho-undecaprenol. UDPMurNAc(oyl-L-Ala-D-gamma-Glu-L-Lys-D-Ala-D-Ala) + di-trans,poly-cis-Undecaprenyl phosphate <=> UMP + MurAc(oyl-L-Ala-D-gamma-Glu-L-Lys-D-Ala-D-Ala)-diphospho-undecaprenol (R05629, EC 2.7.8.13). Catalysed by phospho-N-acetylmuramoyl-pentapeptide-transferase: mraY (HGO23_15560).
  MurAc(oyl-L-Ala-D-gamma-Glu-L-Lys-D-Ala-D-Ala)-diphospho-undecaprenol => Undecaprenyl-diphospho-N-acetylmuramoyl-(N-acetylglucosamine)-L-alanyl-gamma-D-glutamyl-L-lysyl-D-alanyl-D-alanine. MurAc(oyl-L-Ala-D-gamma-Glu-L-Lys-D-Ala-D-Ala)-diphospho-undecaprenol + UDP-N-acetyl-alpha-D-glucosamine <=> Undecaprenyl-diphospho-N-acetylmuramoyl-(N-acetylglucosamine)-L-alanyl-gamma-D-glutamyl-L-lysyl-D-alanyl-D-alanine + UDP (R05662, EC 2.4.1.227). Catalysed by UDP-N-acetylglucosamine--N-acetylmuramyl-(pentapeptide) pyrophosphoryl-undecaprenol N-acetylglucosamine transferase: murG (HGO23_15575).
  UDP-N-acetylmuramoyl-L-alanyl-D-glutamate => UDP-N-acetylmuramoyl-L-alanyl-gamma-D-glutamyl-meso-2,6-diaminopimelate. ATP + UDP-N-acetylmuramoyl-L-alanyl-D-glutamate + meso-2,6-Diaminoheptanedioate <=> ADP + Orthophosphate + UDP-N-acetylmuramoyl-L-alanyl-gamma-D-glutamyl-meso-2,6-diaminopimelate (R02788, EC 6.3.2.13). Catalysed by UDP-N-acetylmuramoyl-L-alanyl-D-glutamate--2,6-diaminopimelate ligase: murE (HGO23_15550).
  UDP-N-acetylmuramoyl-L-alanyl-gamma-D-glutamyl-meso-2,6-diaminopimelate + D-Alanyl-D-alanine => UDP-N-acetylmuramoyl-L-alanyl-D-glutamyl-6-carboxy-L-lysyl-D-alanyl-D-alanine. ATP + UDP-N-acetylmuramoyl-L-alanyl-gamma-D-glutamyl-meso-2,6-diaminopimelate + D-Alanyl-D-alanine <=> ADP + Orthophosphate + UDP-N-acetylmuramoyl-L-alanyl-D-glutamyl-6-carboxy-L-lysyl-D-alanyl-D-alanine (R04617, EC 6.3.2.10). Catalysed by UDP-N-acetylmuramoyl-tripeptide--D-alanyl-D-alanine ligase: murF.
  UDP-N-acetylmuramoyl-L-alanyl-D-glutamyl-6-carboxy-L-lysyl-D-alanyl-D-alanine + di-trans,poly-cis-Undecaprenyl phosphate => Undecaprenyl-diphospho-N-acetylmuramoyl-L-alanyl-D-glutamyl-meso-2,6-diaminopimeloyl-D-alanyl-D-alanine. UDP-N-acetylmuramoyl-L-alanyl-D-glutamyl-6-carboxy-L-lysyl-D-alanyl-D-alanine + di-trans,poly-cis-Undecaprenyl phosphate <=> UMP + Undecaprenyl-diphospho-N-acetylmuramoyl-L-alanyl-D-glutamyl-meso-2,6-diaminopimeloyl-D-alanyl-D-alanine (R05630, EC 2.7.8.13). Catalysed by phospho-N-acetylmuramoyl-pentapeptide-transferase: mraY.
  Undecaprenyl-diphospho-N-acetylmuramoyl-L-alanyl-D-glutamyl-meso-2,6-diaminopimeloyl-D-alanyl-D-alanine => Undecaprenyl-diphospho-N-acetylmuramoyl-(N-acetylglucosamine)-L-alanyl-D-glutamyl-meso-2,6-diaminopimeloyl-D-alanyl-D-alanine. Undecaprenyl-diphospho-N-acetylmuramoyl-L-alanyl-D-glutamyl-meso-2,6-diaminopimeloyl-D-alanyl-D-alanine + UDP-N-acetyl-alpha-D-glucosamine <=> Undecaprenyl-diphospho-N-acetylmuramoyl-(N-acetylglucosamine)-L-alanyl-D-glutamyl-meso-2,6-diaminopimeloyl-D-alanyl-D-alanine + UDP (R05032, EC 2.4.1.227). Catalysed by UDP-N-acetylglucosamine--N-acetylmuramyl-(pentapeptide) pyrophosphoryl-undecaprenol N-acetylglucosamine transferase: murG.
  UDP-N-acetyl-3-(1-carboxyvinyl)-D-glucosamine => UDP-N-acetylmuramate. UDP-N-acetylmuramate + NADP+ <=> UDP-N-acetyl-3-(1-carboxyvinyl)-D-glucosamine + NADPH + H+ (R03192, EC 1.3.1.98). Catalysed by UDP-N-acetylmuramate dehydrogenase: murB.
  D-Alanine <=> D-Alanyl-D-alanine. ATP + 2 D-Alanine <=> ADP + Orthophosphate + D-Alanyl-D-alanine (R01150, EC 6.3.2.4). Catalysed by D-alanine-D-alanine ligase: HGO23_15585.
  trans,trans-Farnesyl diphosphate => di-trans,poly-cis-Undecaprenyl diphosphate. trans,trans-Farnesyl diphosphate + 8 Isopentenyl diphosphate <=> di-trans,poly-cis-Undecaprenyl diphosphate + 8 Diphosphate (R06447, EC 2.5.1.31). Catalysed by undecaprenyl diphosphate synthase: ispU (HGO23_16655).
  di-trans,poly-cis-Undecaprenyl diphosphate => di-trans,poly-cis-Undecaprenyl phosphate. di-trans,poly-cis-Undecaprenyl diphosphate + H2O <=> di-trans,poly-cis-Undecaprenyl phosphate + Orthophosphate (R05627, EC 3.6.1.27). Catalysed by undecaprenyl-diphosphatase: ybjG (HGO23_12525).

[Other genes on the map]
  mtgA (HGO23_02135): monofunctional biosynthetic peptidoglycan transglycosylase [K03814; EC 2.4.99.28]
  mrcA (HGO23_00375): peptidoglycan glycosyltransferase/peptidoglycan DD-transpeptidase MrcA [K05366; EC 2.4.99.28, 3.4.16.4]
  mrcB (HGO23_04865): bifunctional glycosyl transferase/transpeptidase [K05365; EC 2.4.99.28, 3.4.16.4]
  pbpC (HGO23_06970): peptidoglycan glycosyltransferase PbpC [K05367; EC 2.4.99.28]
  ftsW (HGO23_15570): cell division protein FtsW [K03588; EC 2.4.99.28]
  mrdB (HGO23_13770): peptidoglycan glycosyltransferase MrdB [K05837; EC 2.4.99.28]
  mrdA (HGO23_13765): peptidoglycan DD-transpeptidase MrdA [K05515; EC 3.4.16.4]
  HGO23_15545: peptidoglycan glycosyltransferase FtsI [K03587; EC 3.4.16.4]
  HGO23_12535: serine hydrolase [K07258; EC 3.4.16.4]
  dacA (HGO23_13780): D-alanyl-D-alanine carboxypeptidase DacA [K07258; EC 3.4.16.4]
  dacB (HGO23_17765): serine-type D-Ala-D-Ala carboxypeptidase [K07259; EC 3.4.16.4, 3.4.21.-]
